Pathway: Glycolysis / Gluconeogenesis - Colletotrichum fioriniae
KEGG pathway cfj00010
Organism: Colletotrichum fioriniae (Eukaryotes > Fungi > Ascomycetes > Sordariomycetes)
Projected from a reference pathway through KEGG orthologs, so not all of it need apply to this organism.
Class: Metabolism > Carbohydrate metabolism

Glycolysis (Embden-Meyerhof pathway), glucose => pyruvate (module M00001, complete in this genome):
Step 1: alpha-D-Glucose => alpha-D-Glucose 6-phosphate. ATP + alpha-D-Glucose <=> ADP + alpha-D-Glucose 6-phosphate (R01786, EC 2.7.1.1). Catalysed by hexokinase: CFIO01_08237, CFIO01_13124, CFIO01_01262, CFIO01_13484.
Step 2: alpha-D-Glucose 6-phosphate <=> D-Fructose 6-phosphate (R13199, EC 5.3.1.9). Catalysed by glucose-6-phosphate isomerase: CFIO01_03817.
Step 3: D-Fructose 6-phosphate => D-Fructose 1,6-bisphosphate. ATP + D-Fructose 6-phosphate <=> ADP + D-Fructose 1,6-bisphosphate (R00756, EC 2.7.1.11). Catalysed by 6-phosphofructokinase 1: CFIO01_06895.
Step 4: D-Fructose 1,6-bisphosphate <=> Glycerone phosphate + D-Glyceraldehyde 3-phosphate (R01068, EC 4.1.2.13). Catalysed by fructose-bisphosphate aldolase, class II: CFIO01_03500, CFIO01_07600, CFIO01_03076, CFIO01_09201, CFIO01_01234.
Step 5: Glycerone phosphate <=> D-Glyceraldehyde 3-phosphate. D-Glyceraldehyde 3-phosphate <=> Glycerone phosphate (R01015, EC 5.3.1.1). Catalysed by triosephosphate isomerase (TIM): CFIO01_09803.
Step 6: D-Glyceraldehyde 3-phosphate <=> 3-Phospho-D-glyceroyl phosphate. D-Glyceraldehyde 3-phosphate + Orthophosphate + NAD+ <=> 3-Phospho-D-glyceroyl phosphate + NADH + H+ (R01061, EC 1.2.1.12). Catalysed by glyceraldehyde 3-phosphate dehydrogenase (phosphorylating): CFIO01_05475.
Step 7: 3-Phospho-D-glyceroyl phosphate <=> 3-Phospho-D-glycerate. ATP + 3-Phospho-D-glycerate <=> ADP + 3-Phospho-D-glyceroyl phosphate (R01512, EC 2.7.2.3). Catalysed by phosphoglycerate kinase: CFIO01_00353.
Step 8: 3-Phospho-D-glycerate <=> 2-Phospho-D-glycerate. 2-Phospho-D-glycerate <=> 3-Phospho-D-glycerate (R01518, EC 5.4.2.12). Catalysed by 2,3-bisphosphoglycerate-independent phosphoglycerate mutase: CFIO01_07508.
Step 9: 2-Phospho-D-glycerate <=> Phosphoenolpyruvate. 2-Phospho-D-glycerate <=> Phosphoenolpyruvate + H2O (R00658, EC 4.2.1.11). Catalysed by enolase 1/2/3: CFIO01_01411.
Step 10: Phosphoenolpyruvate => Pyruvate. ATP + Pyruvate <=> ADP + Phosphoenolpyruvate (R00200, EC 2.7.1.40). Catalysed by pyruvate kinase: CFIO01_09430.

Gluconeogenesis, oxaloacetate => fructose-6P (module M00003, complete in this genome):
Step 1: Oxaloacetate => Phosphoenolpyruvate. ATP + Oxaloacetate <=> ADP + Phosphoenolpyruvate + CO2 (R00341, EC 4.1.1.49). Catalysed by phosphoenolpyruvate carboxykinase (ATP): CFIO01_03481.
Step 2: Phosphoenolpyruvate <=> 2-Phospho-D-glycerate. Reaction R00658 (CFIO01_01411), as in step 9 of module M00001.
Step 3: 2-Phospho-D-glycerate <=> 3-Phospho-D-glycerate. Reaction R01518 (CFIO01_07508), as in step 8 of module M00001.
Step 4: 3-Phospho-D-glycerate <=> 3-Phospho-D-glyceroyl phosphate. Reaction R01512 (CFIO01_00353), as in step 7 of module M00001.
Step 5: 3-Phospho-D-glyceroyl phosphate <=> D-Glyceraldehyde 3-phosphate. Reaction R01061 (CFIO01_05475), as in step 6 of module M00001.
Step 6: D-Glyceraldehyde 3-phosphate <=> Glycerone phosphate. Reaction R01015 (CFIO01_09803), as in step 5 of module M00001.
Step 7: Glycerone phosphate + D-Glyceraldehyde 3-phosphate <=> D-Fructose 1,6-bisphosphate. Reaction R01068 (CFIO01_03500, CFIO01_07600, CFIO01_03076, CFIO01_09201, CFIO01_01234), as in step 4 of module M00001.
Step 8: D-Fructose 1,6-bisphosphate => D-Fructose 6-phosphate. D-Fructose 1,6-bisphosphate + H2O <=> D-Fructose 6-phosphate + Orthophosphate (R00762, EC 3.1.3.11). Catalysed by fructose-1,6-bisphosphatase I: CFIO01_10912.

Further reactions:
* Pyruvate + Thiamin diphosphate => 2-(alpha-Hydroxyethyl)thiamine diphosphate. Pyruvate + Thiamin diphosphate <=> 2-(alpha-Hydroxyethyl)thiamine diphosphate + CO2 (R00014, EC 1.2.4.1, 4.1.1.1). Catalysed by pyruvate dehydrogenase E1 component subunit alpha: CFIO01_08531; pyruvate decarboxylase: CFIO01_00984, CFIO01_08087, CFIO01_06397.
* 2-(alpha-Hydroxyethyl)thiamine diphosphate + Enzyme N6-(lipoyl)lysine <=> [Dihydrolipoyllysine-residue acetyltransferase] S-acetyldihydrolipoyllysine + Thiamin diphosphate (R03270, EC 1.2.4.1). Catalysed by pyruvate dehydrogenase E1 component subunit alpha: CFIO01_08531.
* [Dihydrolipoyllysine-residue acetyltransferase] S-acetyldihydrolipoyllysine <=> Acetyl-CoA + Enzyme N6-(dihydrolipoyl)lysine. Acetyl-CoA + Enzyme N6-(dihydrolipoyl)lysine <=> CoA + [Dihydrolipoyllysine-residue acetyltransferase] S-acetyldihydrolipoyllysine (R02569, EC 2.3.1.12). Catalysed by pyruvate dehydrogenase E2 component (dihydrolipoyllysine-residue acetyltransferase): CFIO01_05952.
* Enzyme N6-(dihydrolipoyl)lysine <=> Enzyme N6-(lipoyl)lysine. Enzyme N6-(dihydrolipoyl)lysine + NAD+ <=> Enzyme N6-(lipoyl)lysine + NADH + H+ (R07618, EC 1.8.1.4). Catalysed by dihydrolipoyl dehydrogenase: CFIO01_08096.
* alpha-D-Glucose <=> beta-D-Glucose (R01602, EC 5.1.3.3). Catalysed by aldose 1-epimerase: CFIO01_06451, CFIO01_05587, CFIO01_04257.
* beta-D-Glucose => beta-D-Glucose 6-phosphate. ATP + beta-D-Glucose <=> ADP + beta-D-Glucose 6-phosphate (R01600, EC 2.7.1.1). Catalysed by hexokinase: CFIO01_08237, CFIO01_13124, CFIO01_01262, CFIO01_13484.
* alpha-D-Glucose 6-phosphate <=> beta-D-Glucose 6-phosphate (R02739, EC 5.1.3.15, 5.3.1.9). Catalysed by glucose-6-phosphate 1-epimerase: CFIO01_08774; glucose-6-phosphate isomerase: CFIO01_03817.
* alpha-D-Glucose 6-phosphate <=> beta-D-Fructose 6-phosphate (R02740, EC 5.3.1.9). Catalysed by glucose-6-phosphate isomerase: CFIO01_03817.
* Acetate => Acetyl-CoA. ATP + Acetate + CoA <=> AMP + Diphosphate + Acetyl-CoA (R00235, EC 6.2.1.1). Catalysed by acetyl-CoA synthetase: CFIO01_12880.
* 2-(alpha-Hydroxyethyl)thiamine diphosphate => Acetaldehyde. Acetaldehyde + Thiamin diphosphate <=> 2-(alpha-Hydroxyethyl)thiamine diphosphate (R00755, EC 4.1.1.1). Catalysed by pyruvate decarboxylase: CFIO01_00984, CFIO01_08087, CFIO01_06397.
* Acetaldehyde <=> Acetate. Acetaldehyde + NAD+ + H2O <=> Acetate + NADH + H+ (R00710, EC 1.2.1.3). Catalysed by aldehyde dehydrogenase (NAD+): CFIO01_04319, CFIO01_06659, CFIO01_01939, CFIO01_00877, CFIO01_07712, CFIO01_00375.
* Ethanol <=> Acetaldehyde. Ethanol + NADP+ <=> Acetaldehyde + NADPH + H+ (R00746, EC 1.1.1.2). Catalysed by alcohol dehydrogenase (NADP+): CFIO01_05297, CFIO01_04772, CFIO01_05139, CFIO01_02831, CFIO01_00761, CFIO01_05735, CFIO01_09206.
* Ethanol <=> Acetaldehyde. Ethanol + NAD+ <=> Acetaldehyde + NADH + H+ (R00754, EC 1.1.1.1). Catalysed by S-(hydroxymethyl)glutathione dehydrogenase / alcohol dehydrogenase: CFIO01_02379; alcohol dehydrogenase, propanol-preferring: CFIO01_10723, CFIO01_13004, CFIO01_08868, CFIO01_06602, CFIO01_05625, CFIO01_04677, CFIO01_01777, CFIO01_08047, CFIO01_09526, CFIO01_04564.
* D-Glucose 1-phosphate <=> alpha-D-Glucose 6-phosphate (R00959, EC 5.4.2.2). Catalysed by phosphoglucomutase: CFIO01_02021.

Modules complete in this genome:
* Glycolysis, core module involving three-carbon compounds (M00002)
* Gluconeogenesis, oxaloacetate => fructose-6P (M00003)
* Glycolysis (Embden-Meyerhof pathway), glucose => pyruvate (M00001)
